A KEGG organism pathway
Organism: Heterobasidion irregulare (Eukaryotes > Fungi > Basidiomycetes > Agaricomycetes)
Projected from a reference pathway through KEGG orthologs, so not all of it need apply to this organism.

Reactions:
- CMP-2-aminoethylphosphonate => Diacylglyceryl-2-aminoethylphosphonate. CMP-2-aminoethylphosphonate + 1,2-Diacyl-sn-glycerol <=> CMP + Diacylglyceryl-2-aminoethylphosphonate (R04920, EC 2.7.8.1). Catalysed by ethanolaminephosphotransferase: pis1 (HETIRDRAFT_121281).
- N-Trimethyl-2-aminoethylphosphonate => CMP-N-trimethyl-2-aminoethylphosphonate. CTP + N-Trimethyl-2-aminoethylphosphonate <=> Diphosphate + CMP-N-trimethyl-2-aminoethylphosphonate (R02590, EC 2.7.7.15). Catalysed by choline-phosphate cytidylyltransferase: HETIRDRAFT_321424.

Compounds on the reference map, across all species:
Pyruvate; Acetate; Glycine; Formate; Phosphoenolpyruvate; Acetaldehyde; D-Ribose 5-phosphate; D-Ribose 1,5-bisphosphate; Methane; 3-Phosphonopyruvate; Phosphonoacetaldehyde; 2-Aminoethylphosphonate; L-Phosphinothricin; 2-Amino-3-phosphonopropanoate; CMP-2-aminoethylphosphonate; CMP-N-trimethyl-2-aminoethylphosphonate; Diacylglyceryl-2-aminoethylphosphonate; Diacylglyceryl-N-trimethyl-2-aminoethylphosphonate; Lipophosphonoglycan; (2-Amino-1-hydroxyethyl)phosphonate; N-Monomethyl-2-aminoethylphosphonate; N-Dimethyl-2-aminoethylphosphonate; Ceramide 2-aminoethylphosphonate; Phosphonoacetate; Ciliatocholate; 1-Carboxyvinyl carboxyphosphonate; 3-(Hydrohydroxyphosphoryl)pyruvate; 2-Hydroxyethylphosphonate; Hydroxymethylphosphonate; Phosphonoformate; Bialaphos; N-Trimethyl-2-aminoethylphosphonate; Rhizocticin B; 2-Oxo-4-phosphonobutanoate; FR 900098; Formylphosphonate; Rhizocticin A; Phosphonoformyl-CMP; 2-Phosphinomethylmalate; Deamino-alpha-keto-demethylphosphinothricin; N-Acetyldemethylphosphinothricin; N-Acetyldemethylphosphinothricin tripeptide; N-Acetylbialaphos; N-Acetylphosphinothricin; Rhizocticin C; Rhizocticin D; Demethylphosphinothricin; Methylphosphonate; alpha-D-Ribose 1-methylphosphonate 5-triphosphate; alpha-D-Ribose 1-methylphosphonate 5-phosphate; alpha-D-Ribose 1,2-cyclic phosphate 5-phosphate; D-Ribose 2,5-bisphosphate; 3-Phosphinomethylmalate; 2-Acetamidoethylphosphonate; N-Ethylacetamide; (R)-2-(Phosphonomethyl)malate

This pathway is Phosphonate and phosphinate metabolism - Heterobasidion irregulare.
KEGG pathway hir00440
Class: Metabolism > Metabolism of other amino acids

Natural products containing carbon-phosphorous bonds, so-called C-P compounds, are derivatives of phosphonate and phosphinate with substitution of alkyl group for hydrogen of phosphorus-hydrogen bonds. C-P compounds have been found in many organisms, but only protists and bacteria, mostly Actinobacteria, have biosynthetic capacity. A common reaction in the biosynthetic pathway is C-P bond forming reaction from phosphoenolpyruvate (PEP) to phosphonopyruvate (PnPy) catalyzed by PEP phosphomutase. 2-Aminoethylphosphonate (AEP) is the most abundant C-P compound in the natural world. AEP derivatives include phosphonoprotein, phosphonoglycan, and phosphonolipid. Other known C-P compounds are bioactive substances used in medicine (antibiotics) and agriculture (herbicide) such as fosfomycin, FR-33289, rhizocticin, and bialaphos.

Related pathways:
- Glycolysis / Gluconeogenesis; Pentose phosphate pathway; Glycine, serine and threonine metabolism
